# dimethylglycine dehydrogenase deficiency pathway

Organism: Rattus rattus
Source: Rat Genome Database Pathway Ontology annotations
Evidence codes: ISO sequence orthology

An autosomal recessive disorder resulting in alterations in glycine, choline and folate metabolism and due to mutations in DMGDH gene.

Genes annotated directly: ISO from SMPDB (24):
Agxt Alas1 Aldh2 Amt Bhmt Cbs Cth Dld Dmgdh Gamt Gars1 Gatm Gldc Glyctk Gnmt Maoa Phgdh Psat1 Psph Sardh Sars1 Sds Shmt2 Srr

Identifier: PW:0002209
Parent terms: is a inborn error of amino acid metabolism pathway
